Thiamine diphosphate biosynthesis in Hydromonas duriensis

Class: Cofactor biosynthesis. Proteins placed by automatic annotation (unreviewed entries).

Sub-pathway: thiamine diphosphate from thiamine phosphate
Step 1 of 1: thiamine-phosphate kinase (EC 2.7.4.16). Genes: thiL (DFR44_10630, A0A4R6Y960)
  thiamine phosphate + ATP = thiamine diphosphate + ADP [RHEA:15913]

Not placed at a step:
Other members. Genes: DFR44_10147 (A0A4R6YBQ9)
